Organism: Homo sapiens
Evidence: text mining, prediction, high-throughput screens or automatic expansion of pathway diagrams; not curated as such by hand

Text-mined or predicted regulation:
Transcription factors without a cited paper, each regulates transcription of [this gene product]: CTCF, EGR1, FOS, GATA3, HNF4A, SOX2, STAT1, TFAP2C [PAZAR, DoRothEA confidence D]; ETS1 [HOCOMOCO, PAZAR, DoRothEA confidence C]; FOXA1 [ENCODE-proximal, PAZAR, DoRothEA confidence D]

Intercellular roles and location: intracellular

Target: DORIP1
Identifier: Q4W4Y0
Protein name: Dopamine receptor-interacting protein 1